Chorismate biosynthesis in Archaeoglobus veneficus SNP6

Class: Metabolic intermediate biosynthesis. Proteins placed by automatic annotation (unreviewed entries).

Sub-pathway: chorismate from D-erythrose 4-phosphate and phosphoenolpyruvate
Step 3 of 7: 3-dehydroquinate dehydratase (EC 4.2.1.10). Genes: aroD (Arcve_0432, F2KPV7)
  3-dehydroquinate = 3-dehydroshikimate + H2O [RHEA:21096]
Step 4 of 7: shikimate dehydrogenase (NADP(+)) (EC 1.1.1.25). Genes: aroE (Arcve_0165, F2KNA3)
  shikimate + NADP(+) = 3-dehydroshikimate + NADPH + H(+) [RHEA:17737]
Step 5 of 7: shikimate kinase (EC 2.7.1.71). Genes: aroK (Arcve_1933, F2KRR2)
  shikimate + ATP = 3-phosphoshikimate + ADP + H(+) [RHEA:13121]
Step 6 of 7: 3-phosphoshikimate 1-carboxyvinyltransferase (EC 2.5.1.19). Genes: aroA (Arcve_1404, F2KNT1)
  3-phosphoshikimate + phosphoenolpyruvate = 5-O-(1-carboxyvinyl)-3-phosphoshikimate + phosphate [RHEA:21256]
Step 7 of 7: chorismate synthase (EC 4.2.3.5). Genes: aroC (Arcve_0212, F2KNM1)
  5-O-(1-carboxyvinyl)-3-phosphoshikimate = chorismate + phosphate [RHEA:21020]
